NAD(+) biosynthesis in Acinetobacter wuhouensis

Class: Cofactor biosynthesis. Proteins placed by automatic annotation (unreviewed entries).

Sub-pathway: NAD(+) from deamido-NAD(+) (L-Gln route)
Step 1 of 1: NAD(+) synthase (glutamine-hydrolyzing) (EC 6.3.5.1). Genes: nadE (EXU28_10785, A0A4Q7AIT9)
  deamido-NAD(+) + L-glutamine + ATP + H2O = L-glutamate + AMP + diphosphate + NAD(+) + H(+) [RHEA:24384]

Sub-pathway: iminoaspartate from L-aspartate (oxidase route)
Step 1 of 1: L-aspartate oxidase (EC 1.4.3.16). Genes: EXU28_01015 (A0A4Q7ANG9)
  L-aspartate + O2 = iminosuccinate + H2O2 [RHEA:25876]

Sub-pathway: nicotinate D-ribonucleotide from nicotinate
Step 1 of 1: nicotinate phosphoribosyltransferase (EC 6.3.4.21). Genes: pncB (EXU28_03715, A0A4Q7ALV9)
  5-phospho-alpha-D-ribose 1-diphosphate + nicotinate + ATP + H2O = nicotinate beta-D-ribonucleotide + ADP + phosphate + diphosphate [RHEA:36163]

Sub-pathway: quinolinate from iminoaspartate
Step 1 of 1: quinolinate synthase (EC 2.5.1.72). Genes: nadA (EXU28_16580, A0A4Q7AFU2)
  iminosuccinate + dihydroxyacetone phosphate = quinolinate + phosphate + 2 H2O + H(+) [RHEA:25888]

Sub-pathway: nicotinate D-ribonucleotide from quinolinate
Step 1 of 1: nicotinate-nucleotide diphosphorylase (carboxylating) (EC 2.4.2.19). Genes: EXU28_09045 (A0A3G2SYK7)
  nicotinate beta-D-ribonucleotide + CO2 + diphosphate = quinolinate + 5-phospho-alpha-D-ribose 1-diphosphate + 2 H(+) [RHEA:12733]
